Type IV secretion system in Thaumasiovibrio subtropicus C4V358

Genome GCF_019703835.1 (Gammaproteobacteria); 8 of 18 orthologous groups present.

- VirB1, Type IV secretion system lytic transglycosylase VirB1 (COG6031): TSUB_RS24945 (WP_087019116.1, 197 aa)
- VirB4, Type IV secretion system ATPase VirB4 (COG3451): TSUB_RS24935 (WP_246616533.1, 793 aa)
- VirB6, Type IV secretion/DNA transfer system core protein VirB6, VirB6//TrbL family (COG3704): TSUB_RS24915 (WP_087019130.1, 321 aa)
- VirB8, Type IV secretion/DNA transfer system core protein VirB8 (COG3736): TSUB_RS24910 (WP_087019132.1, 266 aa)
- VirB9, Type IV secretion/DNA transfer system protein VirB9/TraO/TrbG/CagX (COG3504): TSUB_RS24905 (WP_246616532.1, 253 aa)
- VirB10, Type IV secretion/DNA transfer system protein VirB10/TraF (COG2948): TSUB_RS24900 (WP_087019134.1, 423 aa)
- VirB11, Type IV secretion system ATPase VirB11/Archaellum biosynthesis ATPase ArlI/FlaI (COG0630): TSUB_RS24895 (WP_087019136.1, 328 aa)
- VirD4, Type IV secretion/DNA transfer system ATPase VirD4/TraG/TraD (COG3505): TSUB_RS24890 (WP_087019138.1, 587 aa)
Not found in this genome: VirB2 (COG3838), VirB3 (COG3702), VirB5 (COG6032), VirB7 (COG6033), VirD2 (COG3843), VirJ (COG3946), TraF (COG4959), TrbD (COG5268), TrbF (COG3701), TrbL (COG3846)
